Organism: Marinicauda pacifica. Proteins placed by automatic annotation (unreviewed entries).

Sub-pathway: CoA from (R)-pantothenate
Step 1 of 5: pantothenate kinase (EC 2.7.1.33). Genes: coaX (E5162_03955, A0A4S2HEE9)
  (R)-pantothenate + ATP = (R)-4'-phosphopantothenate + ADP + H(+) [RHEA:16373]
Step 4 of 5: pantetheine-phosphate adenylyltransferase (EC 2.7.7.3). Genes: coaD (E5162_02910, A0A4S2HEE3)
  (R)-4'-phosphopantetheine + ATP + H(+) = 3'-dephospho-CoA + diphosphate [RHEA:19801]
Step 5 of 5: dephospho-CoA kinase (EC 2.7.1.24). Genes: coaE (E5162_12720, A0A4S2H9V9)
  3'-dephospho-CoA + ATP = ADP + CoA + H(+) [RHEA:18245]

Pathway: coenzyme A biosynthesis (cofactor biosynthesis) in Marinicauda pacifica.
